FMN biosynthesis in Methylocaldum marinum

Class: Cofactor biosynthesis. Proteins placed by automatic annotation (unreviewed entries).

Sub-pathway: FMN from riboflavin (ATP route)
Step 1 of 1: riboflavin kinase (EC 2.7.1.26); FAD synthase (EC 2.7.7.2). Genes: sS8_3409 (A0A250KUQ4)
  riboflavin + ATP = FMN + ADP + H(+) [RHEA:14357]
  FMN + ATP + H(+) = FAD + diphosphate [RHEA:17237]
